FMN biosynthesis in Pseudomonas reidholzensis

Class: Cofactor biosynthesis. Proteins placed by automatic annotation (unreviewed entries).

Sub-pathway: FMN from riboflavin (ATP route)
Step 1 of 1: riboflavin kinase (EC 2.7.1.26); FAD synthase (EC 2.7.7.2). Genes: ribF (CCOS865_00866, A0A383RQ98)
  riboflavin + ATP = FMN + ADP + H(+) [RHEA:14357]
  FMN + ATP + H(+) = FAD + diphosphate [RHEA:17237]
